DNA replication in Jeotgalibacillus campisalis

Class: Genetic information processing. Proteins placed by automatic annotation (unreviewed entries).

Member: ribonucleoside-diphosphate reductase (EC 1.17.4.1). Genes: KR50_12340 (A0A0C2S3U6), KR50_12330 (A0A0C2VXF0)
  a 2'-deoxyribonucleoside 5'-diphosphate + [thioredoxin]-disulfide + H2O = a ribonucleoside 5'-diphosphate + [thioredoxin]-dithiol [RHEA:23252]
